Starch and sucrose metabolism in Lactobacillus gasseri ERR1203930
Subsystem of AGORA2 Lactobacillus gasseri ERR1203930, a genome-scale metabolic model of Lactobacillus gasseri ERR1203930, version 2.01. It holds 18 reactions and 8 genes.
Reactions are grouped by the subsystem they have in other AGORA2 strains.

reaction | equation | compartment | EC | gene rule | PMID
Alpha-Amylase, Extracellular (Strch1 -> Strch2) | 8 H2O + starch, structure 1 (1,6-{7[1,4-Glc], 4[1,4-Glc]}) -> 8 D-glucose + starch, structure 2 (1,6-{2[1,4-Glc], [1,4-Glc]}) | extracellular | - | - | -
Oligo-1, 6-Glucosidase (Strch2 ->Strch3), Extracellular | H2O + starch, structure 2 (1,6-{2[1,4-Glc], [1,4-Glc]}) -> D-glucose + Maltose | extracellular | - | - | -
1,4-beta-D-Glucan glucohydrolase | cellobiose + H2O -> 2 D-glucose | cytoplasm | 3.2.1.21 | ERR1203930.contigs.RAST.CDS.1400 or ERR1203930.contigs.RAST.CDS.1254 | -
beta-glucosidase (methyl-alpha-D-glucoside) | H2O + alpha-Methyl-D-glucoside <-> D-glucose + methanol | cytoplasm | 3.2.1.21 | ERR1203930.contigs.RAST.CDS.1400 or ERR1203930.contigs.RAST.CDS.1254 | -
beta-glucosidase | H2O + beta-Methylglucoside <-> D-glucose + methanol | cytoplasm | 3.2.1.21 | ERR1203930.contigs.RAST.CDS.1254 or ERR1203930.contigs.RAST.CDS.1400 | -
Maltose phosphorylase | Maltose + phosphate <-> beta D-Glucose 1-phosphate + D-glucose | cytoplasm | 2.4.1.8 | ERR1203930.contigs.RAST.CDS.1273 and ERR1203930.contigs.RAST.CDS.1273 | -
alpha,alpha-Trehalose:orthophosphate beta-D-glucosyltransferase | phosphate + Trehalose <-> beta D-Glucose 1-phosphate + D-glucose | cytoplasm | 2.4.1.64 | ERR1203930.contigs.RAST.CDS.1273 and ERR1203930.contigs.RAST.CDS.1273 | -
Maltodextrin glucosidase (dextrin) | Dextrin + 5 H2O -> 6 D-glucose | cytoplasm | 3.2.1.20 | ERR1203930.contigs.RAST.CDS.1271 | -
beta-fructofuranosidase | H2O + Sucrose 6-phosphate -> D-Fructose + D-Glucose 6-phosphate | cytoplasm | 3.2.1.26 | ERR1203930.contigs.RAST.CDS.731 | -
Isomaltose 6-alpha-D-glucanohydrolase | H2O + Isomaltose, Brachiose -> 2 D-glucose | cytoplasm | 3.2.1.10 | ERR1203930.contigs.RAST.CDS.1271 | -
maltose-6-phosphate hydrolase | H2O + Maltose 6-phosphate -> D-Glucose 6-phosphate + D-glucose | cytoplasm | 3.2.1.122 | ERR1203930.contigs.RAST.CDS.245 | -
Maltodextrin glucosidase (maltoheptaose) | H2O + maltoheptaose -> D-glucose + Maltohexaose | cytoplasm | 3.2.1.1 | ERR1203930.contigs.RAST.CDS.1271 | -
Maltodextrin glucosidase (maltohexaose) | H2O + Maltohexaose -> D-glucose + maltopentaose | cytoplasm | 3.2.1.1 | ERR1203930.contigs.RAST.CDS.1271 | -
Maltodextrin glucosidase (maltopentaose) | H2O + maltopentaose -> D-glucose + Maltotetraose | cytoplasm | 3.2.1.1 | ERR1203930.contigs.RAST.CDS.1271 | -
Maltodextrin glucosidase (maltotetraose) | H2O + Maltotetraose -> D-glucose + maltotriose | cytoplasm | 3.2.1.1 | ERR1203930.contigs.RAST.CDS.1271 | -
Maltodextrin Glucosidase (Maltotriose) | H2O + maltotriose -> D-glucose + Maltose | cytoplasm | 3.2.1.20 | ERR1203930.contigs.RAST.CDS.1271 | -
Alpha-Glucosidase | H2O + Maltose -> 2 D-glucose | cytoplasm | 3.2.1.20 | ERR1203930.contigs.RAST.CDS.1271 or ERR1203930.contigs.RAST.CDS.781 | -
trehalose-6-phosphate hydrolase | H2O + alpha,alpha-Trehalose 6-phosphate -> D-Glucose 6-phosphate + D-glucose | cytoplasm | 3.2.1.93 | ERR1203930.contigs.RAST.CDS.1487 | -

Genes: ERR1203930.contigs.RAST.CDS.1400, ERR1203930.contigs.RAST.CDS.1254, ERR1203930.contigs.RAST.CDS.1271, ERR1203930.contigs.RAST.CDS.731, ERR1203930.contigs.RAST.CDS.781, ERR1203930.contigs.RAST.CDS.245, ERR1203930.contigs.RAST.CDS.1273, ERR1203930.contigs.RAST.CDS.1487